SRP-dependent cotranslational protein targeting to membrane

Organism: Rattus norvegicus
Source: Reactome R-RNO-1799339; GO: SRP-dependent cotranslational protein targeting to membrane (GO:0006614)

Inferred computationally, by protein orthology, from the curated human pathway; names of forms and residue numbers follow that pathway's proteins.

Parent pathway: Translation

Steps:

(1) Nascent polypeptide:mRNA:ribosome complex binds signal recognition particle (SRP)
Reaction: ribosome:mRNA:polypeptide+signal + Signal Recognition Particle → SRP:polypeptide+signal:ribosome
Compartment: cytosol
Where:
  ribosome:mRNA:polypeptide+signal = complex of nascent polypeptide with signal sequence, 80S ribosome, Ghost homologue of mRNA
  80S ribosome = complex of 60S ribosomal complex, 40S ribosomal complex
  60S ribosomal complex = complex of Rpl30, RPL34, Homologues of RPL37, Homologues of RPL9, Homologues of RPL12, RPL27, RPL5, Homologues of RPL35A, Ubc(77-128), RPL7, Ghost homologue of 28S rRNA, RPL14, RPL13A, RPL6, RPLP2, Ghost homologue of 5.8S rRNA, RPL28, RPL11, RPL18, RPLP1, RPL18A, RPL3,RPL3L, RPL19, RPLP0, Ghost homologue of RPL41, RPL36A,RPL36AL, RPL10A, RPL23A, RPL13, RPL4, Ghost homologue of RPL37A, RPL15, Homologues of RPL36, RPL23, RPL24, RPL26, Homologues of RPL7A, LOC134480579, Homologues of RPL29, RPL17, RPL35, RPL38, Homologues of RPL31, RPL39,RPL39L, Ghost homologue of 5S rRNA, RPL8, RPL10,RPL10L, RPL22,RPL22L1, RPL32, RPL27A(2-148)
  Homologues of RPL37 = any of RPL37 (Rpl37l4), RPL37
  Homologues of RPL9 = any of A0A0G2JXD0, RPL9
  Homologues of RPL12 = any of Rpl12-ps1, RPL12
  Homologues of RPL35A = any of RPL35A (Rpl35al8), Rpl35al8
  RPL3,RPL3L = any of RPL3, RPL3L
  RPL36A,RPL36AL = any of RPL36A, Homologues of RPL36AL
  Homologues of RPL36AL = any of A0A8I6A205, Rpl36al1 (Rpl36al-ps5), LOC100910714, Rpl36a
  Homologues of RPL36 = any of Rpl36l3, Rpl36l5, RPL36
  Homologues of RPL7A = any of AABR07072440.1, LOC134486107
  Homologues of RPL29 = any of D3ZIV1, LOC120093247, RPL29
  Homologues of RPL31 = any of Rpl31l15, RPL31
  RPL39,RPL39L = any of RPL39, Rpl39l1
  RPL10,RPL10L = any of RPL10, A0A8I6G4V0
  RPL22,RPL22L1 = any of RPL22, RPL22L1 homologue B2RZD5
  40S ribosomal complex = complex of RPS19, RPS25, RPS29, RPS9, RPS16, RPSA, A0A8I5ZX29, RPS28, Uba52(77-156), RPS6, RPS14, Homologues of RPS7, Homologues of RPS26, RPS15A, RPS23, RPS4X,RPS4Y1,RPS4Y2, RPS27,RPS27L, RPS24, FAU, RPS2(1-293), Ghost homologue of 18S rRNA, RPS17, RPS18, RPS10, RPS3, RPS21, RPS20, RPS8, RPS11, RPS13, RPS5, RPS3A, RPS15
  Homologues of RPS7 = any of RPS7 (Rps7-ps23), RPS7
  Homologues of RPS26 = any of RPS26 (Rps26l6), RPS26
  RPS4X,RPS4Y1,RPS4Y2 = any of RPS4X, Homologues of RPS4Y1
  Homologues of RPS4Y1 = any of Rps4x-ps13, Rps4x
  RPS27,RPS27L = any of RPS27, RPS27L
  Signal Recognition Particle = complex of SRP14, SRP19, SRP9, SRP68, Ghost homologue of 7SL RNA, SRP54 (Srp54a), A0A8I6AW91
  SRP:polypeptide+signal:ribosome = complex of ribosome:mRNA:polypeptide+signal, Signal Recognition Particle
References, PMID: 18455985, 16469117, 12853463

Genes (103): A0A0G2JXD0, A0A8I5ZX29, A0A8I6A205, A0A8I6AW91, A0A8I6G4V0, AABR07072440.1, B2RZD5, D3ZIV1, Fau, LOC100910714, LOC120093247, LOC134480579, LOC134486107, Rpl10, Rpl10a, Rpl11, Rpl12, Rpl12-ps1, Rpl13, Rpl13a, Rpl14, Rpl15, Rpl17, Rpl18, Rpl18a, Rpl19, Rpl22, Rpl23, Rpl23a, Rpl24, Rpl26, Rpl27, Rpl27a, Rpl28, Rpl29, Rpl3, Rpl30, Rpl31, Rpl31l15, Rpl32, Rpl34, Rpl35, Rpl35al8, Rpl36, Rpl36a, Rpl36al-ps5, Rpl36l3, Rpl36l5, Rpl37, Rpl37l4, Rpl38, Rpl39, Rpl39l1, Rpl3l, Rpl4, Rpl5, Rpl6, Rpl7, Rpl8, Rpl9, Rplp0, Rplp1, Rplp2, Rps10, Rps11, Rps13, Rps14, Rps15, Rps15a, Rps16, Rps17, Rps18, Rps19, Rps2, Rps20, Rps21, Rps23, Rps24, Rps25, Rps26, Rps26l6, Rps27, Rps27l, Rps28, Rps29, Rps3, Rps3a, Rps4x, Rps4x-ps13, Rps5, Rps6, Rps7, Rps7-ps23, Rps8, Rps9, Rpsa, Srp14, Srp19, Srp54a, Srp68, Srp9, Uba52, Ubc